EMBL GEMs Nitrosomonas mobilis, a genome-scale metabolic model of Nitrosomonas mobilis: subsystems with one or two reactions
The model file names no subsystems; reactions are grouped by the subsystem or pathway that their identifiers have in BiGG, VMH, KEGG or MetaCyc, so a group may be only a fragment of its pathway.

Benzoate degradation
- CoA + 3-Oxoadipyl-CoA => Acetyl-CoA + Succinyl-CoA in the cytosol. 3-oxoadipyl-CoA thiolase (EC 2.3.1.174), encoded by WP_090286743.1.

Tyrosine metabolism
- H+ + 5-Carboxy-2-oxohept-3-enedioate => CO2 + 2-Hydroxyhepta-2-4-dienedioate in the cytosol. 5 carboxy 2 oxohept 3 enedioate decarboxylation, no gene assigned.

Lipids
- Acetyl-CoA + Decanoyl CoA <=> 3-Oxododecanoyl-CoA + CoA in the cytosol. Acetyl CoA C acyltransferase  decanoyl CoA (EC 2.3.1.16), encoded by WP_090288279.1.
- NAD+ + Decanoyl CoA <=> Trans-Dec-2-enoyl-CoA + H+ + NADH in the cytosol. Acyl CoA dehydrogenase  decanoyl CoA (EC 1.1.1, 1.3.99.3), no gene assigned.

Aminosugars metabolism
- N-Acetyl-D-glucosamine 6-phosphate <=> N-Acetyl-D-glucosamine 1-phosphate in the cytosol. Phosphoacetylglucosamine mutase (EC 5.4.2.3), no gene assigned.

Fatty Acid Degradation
- H+ + Trans-Hex-2-enoyl-CoA + NADH => Hexanoyl-CoA (n-C6:0CoA) + NAD+ in the cytosol. Acyl-CoA dehydrogenase (hexanoyl-CoA) (EC 1.3.1.44), encoded by WP_090284649.1.
- ATP + CoA + Tetradecanoate (n-C14:0) => AMP + Diphosphate + Tetradecanoyl-CoA (n-C14:0CoA) in the cytosol. Fatty acid  CoA ligase  tetradecanoate, encoded by WP_090283729.1.

Nucleotides and nucleic acids
- ATP + Deoxycytidine => ADP + DCMP + H+ in the cytosol. Deoxycytidine kinase (EC 2.7.1.145, 2.7.1.213, 2.7.1.74), no gene assigned.
- ATP + Deoxyinosine => ADP + DIMP in the cytosol. Deoxyinosine kinase, encoded by WP_090283418.1.

Purine synthesis
- Adenosine + GTP => AMP + GDP + H+ in the cytosol. Adenosine kinase, encoded by WP_090285456.1.
- Adenosine + DGTP => AMP + DGDP + H+ in the cytosol. Adenosine kinase, encoded by WP_090285456.1.

Coenzymes and prosthetic groups
- 5-amino-1-(5-phospho-D-ribosyl)imidazole + H2O => 4-Amino-5-hydroxymethyl-2-methylpyrimidine + Glycolaldehyde + 0.5 O2 + Phosphate in the cytosol. 4 amino 5 hydroxymethyl 2 methylpyrimidine synthetase, encoded by WP_090284405.1.

Purine metabolism (De novo)
- 5-amino-1-(5-phospho-D-ribosyl)imidazole + ATP + CO2 + H2O => 5-amino-1-(5-phospho-D-ribosyl)imidazole-4-carboxylate + ADP + 2 H+ + Phosphate in the cytosol. Phosphoribosylaminoimidazole carboxylase  ATP dependent, encoded by WP_090286016.1 and WP_090286316.1.

TCA cycle
- NAD+ + Dihydrolipoamide => H+ + NADH + Lipoamide in the cytosol. Pyruvate dehydrogenase (dihydrolipoamide dehydrogenase) reversible (EC 1.8.1.4), encoded by WP_090286684.1 or WP_090287715.1 or WP_090288684.1.
- 2-Oxoglutarate + H+ + Lipoamide <=> CO2 + S Succinyldihydrolipoamide in the cytosol. Oxoglutarate dehydrogenase (lipoamide) (EC 1.2.4.2), encoded by WP_090287730.1.

Amino Acid Metabolism
- L-Alanine + H2O + NAD+ => H+ + NADH + Ammonium + Pyruvate in the cytosol. L-alanine dehydrogenase (EC 1.4.1.1), encoded by WP_090287162.1.
- N2-Acetyl-L-ornithine + L-Glutamate <=> N-Acetyl-L-glutamate + Ornithine in the cytosol. Ornithine transacetylase (EC 2.3.1.35), encoded by WP_090285850.1.

Stickland Reaction
- 2-Oxoglutarate + D-Alanine <=> D-Glutamate + Pyruvate in the cytosol. D-alanine transaminase (EC 2.6.1.21), encoded by WP_090285933.1.

Redox Metabolism
- Formaldehyde + H2O + NAD+ => Formate + 2 H+ + NADH in the cytosol. Aldehyde dehydrogenase  formaldehyde  NAD (EC 1.2.1.46), encoded by WP_090285749.1 or WP_090286995.1.

Alternate Carbon and Nitrogen source, Amines and Polyamines Metabolism
- Betaine aldehyde + H2O + NADP+ => Glycine betaine + 2 H+ + NADPH in the cytosol. Betaine-aldehyde dehydrogenase (EC 1.2.1.8), encoded by WP_090288670.1.
- H2O + Choline sulfate => Choline + H+ + Sulfate in the cytosol. CHOLINE-SULFATASE-RXN (EC 3.1.6.6), no gene assigned.

Starch and sucrose metabolism
- H2O + Cellobiose => 2 D-Glucose in the cytosol. Beta-glucosidase (EC 3.2.1.74), encoded by WP_090286503.1.
- Maltose + Phosphate => D-Glucose + Beta D Glucose 1 phosphate in the cytosol. Maltose phosphorylase (EC 2.4.1.8), no gene assigned.

Aromatic Compound degradation
- CoA + 4 H+ + O-Succinylbenzoyl-CoA <=> Succinyl-CoA + Benzoyl-CoA in the cytosol. Benzoylsuccinyl-CoA thiolase, no gene assigned.
- 4 H+ + Succinyl-CoA + Benzoate <=> Succinate + Benzoyl-CoA in the cytosol. Succinyl:benzoate CoA transferase, no gene assigned.

Cellulose Metabolism
- Phosphate + Cellobiose <=> D-Glucose 1-phosphate + D-Glucose in the cytosol. Cellobiose phosphorylase (EC 2.4.1.20), encoded by WP_090286361.1.

Other Amino Acid Metabolism
- Choline + NAD+ => Betaine aldehyde + H+ + NADH in the cytosol. Choline dehydrogenase (EC 1.1.1.1), encoded by WP_090284788.1.
- D-Alanine + H2O + O2 => Hydrogen peroxide + Ammonium + Pyruvate in the cytosol. D amino acid oxidase (EC 1.4.3.3), encoded by WP_090286536.1.

Transport, ABC system
- ATP [cytosol] + H2O [cytosol] + Choline sulfate [periplasm] => ADP [cytosol] + H+ [cytosol] + Phosphate [cytosol] + Choline sulfate [cytosol]. Choline sulfate ABC transporter, no gene assigned.

cyanophycin metabolism
- 2 H2O + Cyanophycin (multi-Larginyl-poli [L--aspartic acid]) polimer (n+2) => L-Arginine + L-Aspartate + Cyanophycin (multi-Larginyl-poli [L--aspartic acid]) polimer (n) in the cytosol. Cyanophycinase, no gene assigned.
- L-Arginine + L-Aspartate + 2 ATP + Cyanophycin (multi-Larginyl-poli [L--aspartic acid]) polimer (n) => 2 ADP + 2 H+ + 2 Phosphate + Cyanophycin (multi-Larginyl-poli [L--aspartic acid]) polimer (n+2) in the cytosol. Cyanophycin sinthetase, encoded by WP_090287292.1.

Glycerolipid metabolism
- ATP + Dihydroxyacetone => ADP + Dihydroxyacetone phosphate + H+ in the cytosol. Dihydroxyacetone kinase (EC 2.7.1.29), encoded by WP_090288668.1.
- D-Glyceraldehyde + H2O + NAD+ => (R)-Glycerate + 2 H+ + NADH in the cytosol. D-Glyceraldehyde dehydrogenase (EC 1.2.1.3), encoded by WP_090286995.1.

Phenylacetyl-CoA pathway
- CoA + 2 H2O + 1,2-Dihydroxy-1,2-dihydrophenylacetyl-CoA => (3S)-3-Hydroxyadipyl-CoA + Acetyl-CoA + H+ + H2 in the cytosol. 1,2-Dihydroxy-1,2-dihydrophenylacetyl-CoA Hydratase/Isomerase/Ketothiolase complex, no gene assigned.

Riboflavin metabolism
- GTP + 3 H2O => Formate + 2 H+ + Diphosphate + 2 5 Diamino 6 hydroxy 4 5 phosphoribosylamino pyrimidine in the cytosol. GTP cyclohydrolase II, encoded by WP_090285058.1.
- H+ + H2O + 2 5 Diamino 6 hydroxy 4 5 phosphoribosylamino pyrimidine => 5-Amino-6-(5'-phosphoribosylamino)uracil + Ammonium in the cytosol. Diaminohydroxyphosphoribosylaminopyrimidine deaminase, encoded by WP_090287269.1.

Fructose and mannose metabolism
- D-Fructose 1-phosphate <=> Dihydroxyacetone phosphate + D-Glyceraldehyde in the cytosol. D Fructose 1 phosphate D glyceraldehyde 3 phosphate lyase (EC 4.1.2.13), encoded by WP_090286913.1 or WP_090287122.1.

Phosphate and sulfur
- O2 + Flavin mononucleotide reduced + Hexanesulfonate => FMN + H+ + H2O + Sulfite + Hexanal in the cytosol. FMN dependent monooxygenase  hexanesulfonate, no gene assigned.
- O2 + Taurine + Flavin mononucleotide reduced => FMN + H+ + H2O + Sulfite + Aminoacetaldehyde in the cytosol. FMN dependent monooxygenase  taurine, no gene assigned.

Membrane bioenergetics
- FMN + H+ + NADPH => NADP+ + Flavin mononucleotide reduced in the cytosol. FMN reductase  NADPH dependent, no gene assigned.

Central Metabolism
- FAD + Glycerol 3-phosphate => Dihydroxyacetone phosphate + FADH2 in the cytosol. Glycerol-3-phosphate dehydrogenase (FAD) (EC 1.1.99.5), encoded by WP_090284275.1.
- Butanoyl-CoA <=> Isobutyryl-CoA in the cytosol. Isobutyryl-CoA mutase (EC 5.4.99.13), no gene assigned.

Glycolysis
- FAD [cytosol] + D-Gluconate [periplasm] <=> FADH2 [cytosol] + 2-Dehydro-D-gluconate [periplasm]. GADktpp (EC 1.1.99.3), encoded by WP_090287319.1 and WP_090288706.1.

Putative Transporters
- D-Glucarate [extracellular space] + H+ [extracellular space] <=> D-Glucarate [cytosol] + H+ [cytosol]. D-glucarate transport via proton symport, reversible, no gene assigned.

Calvin cycle/Pentose phosphate pathway
- (R)-S-Lactoylglutathione <=> Reduced glutathione + Methylglyoxal in the cytosol. Glyoxalase I; Ni-dependent (EC 4.4.1.5), encoded by WP_090284581.1.
- ATP + D-Ribulose 5-phosphate => ADP + H+ + D-Ribulose 1,5-bisphosphate in the cytosol. Phosphoribulokinase (EC 2.7.1.19), no gene assigned.

Butanoate metabolism
- CO2 + H2O <=> H+ + Bicarbonate in the cytosol. HCO3 equilibration reaction (EC 4.2.1.1), encoded by WP_090284694.1 (can also be spontaneous).

Channel-type facilitator
- Potassium [cytosol] + H+ [extracellular space] => H+ [cytosol] + Potassium [extracellular space]. Potassium transport out via proton antiport, encoded by WP_090285532.1 or WP_090285537.1 or WP_090285540.1 or WP_090285588.1.

Anaplerotic Pathway
- Menaquinol 8 + 2 Pyruvate + Dihydrolipoyl carrier protein LarG <=> 2 D-Lactate + Menaquinone 8 + Lipoyl carrier protein LarG in the cytosol. Lactate dehydrogenase, no gene assigned.

Nucleotide Metabolism
- H+ + H2O + 5-Methylcytosine <=> Ammonium + Thymine in the cytosol. 5-Methylcytosine aminohydrolase (EC 3.5.4.1), encoded by WP_090288472.1.

Polyprenyl Metabolism
- 2-C-methyl-D-erythritol 2,4-cyclodiphosphate + H+ => 1-hydroxy-2-methyl-2-(E)-butenyl 4-diphosphate + H2O in the cytosol. 2C-methyl-D-erythritol 2,4 cyclodiphosphate dehydratase, encoded by WP_090288428.1.

1 2 Propanediol Catabolism
- CoA + NAD+ + Propanal <=> H+ + NADH + Propanoyl-CoA in the cytosol. Methylmalonate-semialdehyde dehydrogenase (propanol) (EC 1.2.1.87), no gene assigned.

Other
- H+ + Ammonia <=> Ammonium in the cytosol. Ammomnium proton dissociation, spontaneous (no gene).

Biomass and maintenance functions
- ATP + H2O => ADP + H+ + Phosphate in the cytosol. Nucleoside-triphosphatase (ATP) (EC 3.6.4.9), encoded by WP_090283476.1 or WP_090283714.1 or WP_090285422.1.
- ATP + H2O => ADP + H+ + Phosphate in the cytosol. ATP maintenance requirement (EC 3.6.1.15, 3.6.1.3, 3.6.1.5), spontaneous (no gene).

Nitrite metabolism
- Nitrate + Reduced thioredoxin => H2O + Nitrite + Oxidized thioredoxin in the cytosol. NTRARz, encoded by WP_090285503.1.

Gluconeogenesis
- H+ + Pyruvate + Lipoamide => CO2 + S-Acetyldihydrolipoamide in the cytosol. Pyruvate dehydrogenase (lipoamide) (EC 1.2.4.1), encoded by WP_090286642.1.
- CoA + S-Acetyldihydrolipoamide <=> Acetyl-CoA + Dihydrolipoamide in the cytosol. Pyruvate dehydrogenase (dihydrolipoamide) reversible (EC 2.3.1.12), encoded by WP_090286735.1.

Phenylalanine metabolism
- H2 + O2 + Phenylacetyl-CoA => 1,2-Dihydroxy-1,2-dihydrophenylacetyl-CoA in the cytosol. Phenylacetyl-CoA oxygenase/reductase, no gene assigned.

Fatty Acid Metabolism
- H2O + Phosphatidyl 1D myo inositol => 1,2-Diacyl-sn-glycerol (dihexadecanoyl, n-C16:0) + H+ + 1D-myo-Inositol 1-phosphate in the cytosol. PLCD, no gene assigned.

Respiration
- ATP + Diphosphate => ADP + Inorganic triphosphate in the cytosol. Polyphosphate kinase, encoded by WP_090284277.1 or WP_090286909.1.
- ATP + Phosphate => ADP + Diphosphate in the cytosol. Polyphosphate kinase, encoded by WP_090284277.1.

Carbon fixation
- O2 + D-Ribulose 1,5-bisphosphate => 2-Phosphoglycolate + 3-Phospho-D-glycerate + 2 H+ in the cytosol. Ribulose-bisphosphate carboxylase (EC 4.1.1.39), encoded by WP_090285621.1 and WP_090285623.1.

Glycogen and sucrose metabolism
- D-Fructose 6-phosphate + UDPglucose => H+ + Sucrose 6-phosphate + UDP in the cytosol. Sucrose phosphate synthase (EC 2.4.1.14), encoded by WP_090288517.1.

Cofactor and Prosthetic Group Metabolism
- Hydrogen peroxide + Reduced thioredoxin => 2 H2O + Oxidized thioredoxin in the cytosol. Hydrogen peroxide reductase (thioredoxin) (EC 1.11.1.16), encoded by WP_090284118.1 and WP_090285835.1.

Thiamine metabolism
- H2O + Thiamin => 4-Amino-5-hydroxymethyl-2-methylpyrimidine + 4-Methyl-5-(2-hydroxyethyl)-thiazole + H+ in the cytosol. Thiaminase (EC 3.5.99.2), no gene assigned.

Tryptophan metabolism
- 2-Oxoglutarate + L-Tryptophan <=> L-Glutamate + Indolepyruvate in the cytosol. Tryptophan transaminase (EC 2.6.1.27), encoded by WP_090286826.1.

Aminosugar metabolism
- H2O + UDP-N-acetyl-D-glucosamine => N-Acetyl-D-mannosamine + H+ + UDP in the cytosol. UDP-N-acetyl-D-glucosamine 2-epimerase (Hydrolysis) (EC 5.1.3.7), encoded by WP_090287963.1.